Organism: Granulicatella adiacens ATCC 49175. Proteins placed by automatic annotation (unreviewed entries).

Sub-pathway: FMN from riboflavin (ATP route)
Step 1 of 1: riboflavin kinase (EC 2.7.1.26); FAD synthase (EC 2.7.7.2). Genes: ribF (HMPREF0444_0439, C8NEU4)
  riboflavin + ATP = FMN + ADP + H(+) [RHEA:14357]
  FMN + ATP + H(+) = FAD + diphosphate [RHEA:17237]

Pathway: FMN biosynthesis (cofactor biosynthesis) in Granulicatella adiacens ATCC 49175.
